Organism: Glycine max
Source: SoyCyc table of 20230103 (computationally predicted pathway/genome database)

Reactions in order:
1. L-aspartate + ATP => L-aspartyl-4-phosphate + ADP (EC 2.7.2.4)
   enzyme: aspartate kinase, encoded by Glyma.16G049300, Glyma.16G147300, Glyma.02G066100, Glyma.08G107800, Glyma.13G048133, Glyma.13G048300, Glyma.19G102100, Glyma.18G002866
2. L-aspartyl-4-phosphate + NADPH + H+ <=> L-aspartate 4-semialdehyde + phosphate + NADP+ (EC 1.2.1.11)
   enzyme: aspartate-semialdehyde dehydrogenase, encoded by Glyma.08G047800, Glyma.08G079050, Glyma.05G240700
3. pyruvate + L-aspartate 4-semialdehyde => (2S,4S)-4-hydroxy-2,3,4,5-tetrahydrodipicolinate + H2O + H+ (EC 4.3.3.7)
   enzyme: 4-hydroxy-tetrahydrodipicolinate synthase, encoded by Glyma.09G268200, Glyma.03G022300, Glyma.18G221700, DapA (GM-DAPA)
4. (2S,4S)-4-hydroxy-2,3,4,5-tetrahydrodipicolinate + NAD(P)H + H+ => (S)-2,3,4,5-tetrahydrodipicolinate + NAD(P)+ + H2O (EC 1.17.1.8)
   enzyme: 4-hydroxy-tetrahydrodipicolinate reductase, encoded by Glyma.16G028900, Glyma.20G155600, Glyma.10G238800, Glyma.07G060300
5. (S)-2,3,4,5-tetrahydrodipicolinate + L-glutamate + H2O + H+ <=> L,L-diaminopimelate + 2-oxoglutarate (EC 2.6.1.83)
   enzyme: L,L-diaminopimelate aminotransferase, encoded by Glyma.08G180600, Glyma.08G063500, Glyma.15G051801, Glyma.07G185700, Glyma.14G167600
6. L,L-diaminopimelate => meso-diaminopimelate (EC 5.1.1.7)
   enzyme: diaminopimelate epimerase, encoded by Glyma.03G173400, Glyma.19G174300
7. meso-diaminopimelate + H+ => L-lysine + CO2 (EC 4.1.1.20)
   enzyme: diaminopimelate decarboxylase, encoded by Glyma.10G053602, Glyma.13G140700, Glyma.03G181200, Glyma.19G182000

Genes (30): Glyma.16G049300, Glyma.16G147300, Glyma.02G066100, Glyma.08G107800, Glyma.13G048133, Glyma.13G048300, Glyma.19G102100, Glyma.18G002866, Glyma.08G047800, Glyma.08G079050, Glyma.05G240700, Glyma.09G268200, Glyma.03G022300, Glyma.18G221700, DapA, Glyma.16G028900, Glyma.20G155600, Glyma.10G238800, Glyma.07G060300, Glyma.08G180600, Glyma.08G063500, Glyma.15G051801, Glyma.07G185700, Glyma.14G167600, Glyma.03G173400, Glyma.19G174300, Glyma.10G053602, Glyma.13G140700, Glyma.03G181200, Glyma.19G182000

The pathway described above is: L-lysine biosynthesis VI

Identifier: PWY-5097
Pathway class: L-lysine Biosynthesis
Part of: superpathway of L-lysine, L-threonine and L-methionine biosynthesis II
Evidence in the reference record: computational

Summary (from the reference record of this pathway):
Lysine biosynthesis in plants was thought to be identical to the prokaryotic DAP (diaminopimelate) pathway that uses N-succinylated intermediates [PMID 15652176] (See L-lysine biosynthesis I in MetaCyc). However the Arabidopsis genome does not contain a tetrahydrodipicolinate succinylase homolog catalyzing reaction EC 2.3.1.117. Further more, the Arabidopsis homologs of N-succinyldiaminopimelate-aminotransferase and N-succinyl-L-diaminopimelate desuccinylase, catalyzing the consequent steps 2.6.1.17 and 3.5.1.18, respectively, are not likely to function in lysine biosynthesis[PMID 15652176]. It suggested that plants may synthesize lysine via an enzyme that by pass the three reactions by directly converting tetrahydrodipicolinate to L,L-diaminopimelate. An recent article by Hudson and colleagues [PMID 16361515] indeed demonstrated that Arabidopsis has an functional L,L-diaminopimelate aminotransferase that fulfills the catalytic activity. In addition, this enzymatic activity was detected in several other plant species including soybean, spinach, and moss (P. patens) [PMID 16361515]. The Arabidopsis enzyme catalyzes a reversible reaction. Although the forward reaction towards lysine biosynthesis is unfavorable, the enzyme was shown to be involved in lysine biosynthesis under physiological conditions by functional complementation of the E.coli lysine biosynthesis double mutant of dapD and dapE. The first committed enzyme of lysine biosynthesis, dihydrodipicolinate synthase, is feedback regulated by lysine[PMID 8000011]. Its catalyzed reaction is the rate-limiting step for lysine biosynthesis. L,L-diaminopimelate aminotransferase may impose another regulation point of lysine biosynthesis. Using maize cultured embryo cells, it was shown that the overall rate of lysine synthesis is in the same range of the forward reaction catalyzed by L,L-diaminopimelate aminotransferase [PMID 16361515]. Lysine biosynthesis occurs within chloroplasts. No evidence exists for extra plastidic location of the pathway [PMID 15652176]. General Background Several pathways have been recognized in bacteria, most algae, fungi and higher plants for the biosynthesis of lysine. They are divided into two groups - the diaminopimelate (DAP) pathways, and the L-2-aminoadipate (AAA) pathways. In the pathways that belong to the DAP group, lysine is produced from aspartate (along with methionine, threonine and isoleucine). All of these pathways share the upper segments, which include the four steps required for conversion of L-aspartate to (S)-2,3,4,5-tetrahydrodipicolinate. They also share the last step, which is the conversion of the intermediate meso-diaminopimelate (D,L-DAP, or meso-DAP) to lysine. However, these pathways differ in the routes leading from (S)-2,3,4,5-tetrahydrodipicolinate to meso-diaminopimelate. The four variations include: (I) the succinylase variant (see L-lysine biosynthesis I), which involves succinylated intermediates. In this route (S)-2,3,4,5-tetrahydrodipicolinate is coverted to meso-diaminopimelate in four enzymatic steps. (II) the acetylase variant (see L-lysine biosynthesis II), which involves acetylated intermediates. This route also involves four enzymatic steps for the conversion of (S)-2,3,4,5-tetrahydrodipicolinate to meso-diaminopimelate. (III) the dehydrogenase variant (see L-lysine biosynthesis III), in which (S)-2,3,4,5-tetrahydrodipicolinate is converted to meso-diaminopimelate in a single enzymatic step. (IV) the diaminopimelate-aminotransferase variant (see L-lysine biosynthesis VI), in which (S)-2,3,4,5-tetrahydrodipicolinate is converted to meso-diaminopimelate in two steps. (VI) the L,L-diaminopimelate aminotransferase variant (this pathway), in which (S)-2,3,4,5-tetrahydrodipicolinate is converted to L,L-diaminopimelate in a single step. In addition to lysine, the pathways in this group also produce meso-DAP, which is an important metabolite on its own (for example, as a constituent of bacterial cell wall peptidoglycan). The two other pathways belong to the L-2-aminoadipate group. They are found in organisms that have no requirement for meso-DAP, as it is not a component of their cell walls. These pathways also share the first segments, leading to the synthesis of the intermediate α-aminoadipate. However, in yeast and fungi, as well as Euglena, the pathway continues with the key enzyme α-aminoadipate reductase, leading to the intermediate saccharopine (see L-lysine biosynthesis IV), while in prokaryotes the pathway continues in a path similar to bacterial arginine biosynthesis (see L-lysine biosynthesis V). Most of the bacteria which have been investigated in detail appear to utilize only one of these pathways [PMID 1906065]. A few exceptions include Paenibacillus macerans, in which variants (II) and (III) seem to coexist, and Corynebacterium glutamicum, in which variant (I) and (III) coexist [PMID 1906065]. Lysine is one of the 10 essential amino acids that mammals are unable to synthesize, and must therefore acquire in their diets.
